Organism: Mycobacterium heidelbergense. Proteins placed by automatic annotation (unreviewed entries).

Member: thymidylate synthase (EC 2.1.1.45). Genes: thyA (BST25_04380, A0A1X0DU04)
  dUMP + (6R)-5,10-methylene-5,6,7,8-tetrahydrofolate = 7,8-dihydrofolate + dTMP [RHEA:12104]
Member: thymidylate synthase (FAD) (EC 2.1.1.148). Genes: thyX (BST25_04340, A0A1X0DU87)
  dUMP + (6R)-5,10-methylene-5,6,7,8-tetrahydrofolate + NADPH + H(+) = dTMP + (6S)-5,6,7,8-tetrahydrofolate + NADP(+) [RHEA:29043]

Pathway: dTTP biosynthesis (pyrimidine metabolism) in Mycobacterium heidelbergense.
